Protein processing in endoplasmic reticulum - Kangiella aquimarina
KEGG pathway kam04141
Organism: Kangiella aquimarina (Prokaryotes > Bacteria > other Gammaproteobacteria > Kangiella)
Projected from a reference pathway through KEGG orthologs, so not all of it need apply to this organism.
Only part of this genome's gene assignments is listed here.
Class: Genetic Information Processing > Folding, sorting and degradation

[Genes]
* htpG (SR900_09380): molecular chaperone HtpG [K04079]
